Ascorbate and aldarate metabolism - Niveibacterium terrae
KEGG pathway ntb00053
Organism: Niveibacterium terrae (Prokaryotes > Bacteria > Betaproteobacteria > Niveibacterium)
Genes are placed on KEGG's reference pathway by orthology. The organism may not use every step.
Only part of this genome's gene assignments is listed here.
Class: Metabolism > Carbohydrate metabolism

[Reactions]
5-Dehydro-4-deoxy-D-glucarate <=> 2-Hydroxy-3-oxopropanoate + Pyruvate. 5-Dehydro-4-deoxy-D-glucarate <=> Pyruvate + 2-Hydroxy-3-oxopropanoate (R02754, EC 4.1.2.20). Catalysed by 2-dehydro-3-deoxyglucarate aldolase: ACHFB9_10995.
2-Hydroxy-3-oxopropanoate + Pyruvate <=> 2-Dehydro-3-deoxy-D-glucarate (R03277, EC 4.1.2.20). Catalysed by 2-dehydro-3-deoxyglucarate aldolase: ACHFB9_10995.
